16bestgem Ascophyllum nodosum MALE: sucrose biosynthesis I (from photosynthesis)
Organism: Ascophyllum nodosum
5 reactions and 39 genes.

1. 1,6-Diphosphofructose aldolase
   β-D-fructofuranose 1,6-bisphosphate <=> D-glyceraldehyde 3-phosphate + glycerone phosphate  (cytosol)
   Genes: (A_nodosum_M_contig1812_9_1) or (A_nodosum_M_contig918_5_4) or (A_nodosum_M_contig168_15_1) or (A_nodosum_M_contig2854_8_2) or (A_nodosum_M_contig534_15_1) or (A_nodosum_M_contig597_17_1) or (A_nodosum_M_contig333_38_14) or (A_nodosum_M_contig598_35_1) or (A_nodosum_M_contig549_14_1) or (A_nodosum_M_contig597_17_1 and A_nodosum_M_contig598_35_1) or (A_nodosum_M_contig154_3_1) or (A_nodosum_M_contig795_7_1)

2. D-Glyceraldehyde-3-phosphate:NAD+ oxidoreductase(phosphorylating)
   D-glyceraldehyde 3-phosphate + phosphate + NAD+ <=> H+ + 3-phospho-D-glyceroyl phosphate + NADH  (cytosol)
   Genes: (A_nodosum_M_contig1945_1_2) or (A_nodosum_M_contig1022_20_3) or (A_nodosum_M_contig1310_14_2) or (A_nodosum_M_contig2817_4_1) or (A_nodosum_M_contig719_15_1) or (A_nodosum_M_contig1241_1_1) or (A_nodosum_M_contig2817_4_1 and A_nodosum_M_contig1022_20_3) or (A_nodosum_M_contig1235_12_1)

3. ATP:3-phospho-D-glycerate 1-phosphotransferase
   3-phospho-D-glycerate + ATP <=> 3-phospho-D-glyceroyl phosphate + ADP  (cytosol)
   Genes: (A_nodosum_M_contig1447_5_2 and A_nodosum_M_contig4_131_1) or (A_nodosum_M_contig171_50_2) or (A_nodosum_M_contig174_40_1) or (A_nodosum_M_contig1447_5_2) or (A_nodosum_M_contig83_39_6) or (A_nodosum_M_contig4_131_1) or (A_nodosum_M_contig345_20_3) or (A_nodosum_M_contig15_150_1) or (A_nodosum_M_contig3_179_1) or (A_nodosum_M_contig883_23_1 and A_nodosum_M_contig171_50_2)

4. D-fructose 1,6-diphosphatase
   β-D-fructofuranose 1,6-bisphosphate + H2O => β-D-fructofuranose 6-phosphate + phosphate  (cytosol)
   Genes: (A_nodosum_M_contig2230_5_1 and A_nodosum_M_contig723_9_1) or (A_nodosum_M_contig1620_6_1) or (A_nodosum_M_contig360_8_1) or (A_nodosum_M_contig7279_1_1) or (A_nodosum_M_contig2230_5_1) or (A_nodosum_M_contig19_95_1) or (A_nodosum_M_contig723_9_1) or (A_nodosum_M_contig2251_8_1) or (A_nodosum_M_contig712_31_1)

5. beta-D-Glucose 6-phosphate ketol-isomerase
   α-D-glucose 6-phosphate <=> β-D-fructofuranose 6-phosphate  (cytosol)
   Genes: (A_nodosum_M_contig937_7_2) or (A_nodosum_M_contig136_22_3) or (A_nodosum_M_contig531_23_3) or (A_nodosum_M_contig937_7_2 and A_nodosum_M_contig136_22_3) or (A_nodosum_M_contig183_21_4)